A KEGG organism pathway
Organism: Campylobacter cuniculorum (Prokaryotes > Bacteria > Campylobacterota > Campylobacter)
Genes are placed on KEGG's reference pathway by orthology. The organism may not use every step.

## Interactions and regulation (reference wiring, genes placed by orthology)
luxS is linked to R-THMF (relation type not given).

## Genes
luxS (CCUN_0303): S-ribosylhomocysteine lyase [K07173; EC 4.4.1.21]
trpE (CCUN_1635): anthranilate synthase component I [K01657; EC 4.1.3.27]
aroG (CCUN_0870): 2-dehydro-3-deoxyphosphoheptonate aldolase (DAHP synthetase, class II) [K01626; EC 2.5.1.54]
livK (CCUN_1261): high-affinity branched-chain amino acid transporter, periplasmic Leu/Ile/Val-binding protein [K01999]
livH (CCUN_1260): high-affinity branched-chain amino acid transporter, permease protein [K01997]
livM (CCUN_1259): high-affinity branched-chain amino acid transporter, permease protein [K01998]
livG (CCUN_1258): high-affinity branched-chain amino acid transporter, ATP-binding protein [K01995]
livF (CCUN_1257): high-affinity branched-chain amino acid transporter, ATP-binding protein [K01996]
ribA (CCUN_0761): GTP cyclohydrolase II [K01497; EC 3.5.4.25]
ribD (CCUN_1660): diaminohydroxyphosphoribosylaminopyrimidine deaminase / 5-amino-6-(5-phosphoribosylamino)uracil reductase [K11752; EC 3.5.4.26, 1.1.1.193]
CCUN_0046: putative inner membrane exporter, YdcZ family [K09936]
cmeC (CCUN_1617): multidrug efflux system CmeABC, outer membrane lipoprotein CmeC [K18139]
oxaA (CCUN_0726): membrane protein insertase, YidC/Oxa1 family [K03217]
secE (CCUN_0634): preprotein translocase SecYEG, SecE subunit [K03073]
secG (CCUN_0587): preprotein translocase SecYEG, SecG subunit [K03075]
secY (CCUN_0030): preprotein translocase SecYEG, SecY subunit [K03076]
yajC (CCUN_1745): preprotein translocase subunit YajC [K03210]
secA (CCUN_0838): preprotein translocase, SecA subunit [K03070; EC 7.4.2.8]
ftsY (CCUN_1444): cell division protein FtsY [K03110]
ffh (CCUN_0864): signal recognition particle protein [K03106; EC 3.6.5.4]

The pathway described above: Quorum sensing - Campylobacter cuniculorum
KEGG pathway ccun02024
Class: Cellular Processes > Cellular community - prokaryotes

Quorum sensing (QS) is a regulatory system that allows bacteria to share information about cell density and adjust gene expression accordingly. All QS bacteria produce and release chemical signal molecules called autoinducers (AIs) that increase in concentration as a function of cell density. The most commonly studied AIs belong to one of the following three categories: acylated homoserine lactones, also referred to as AI-1, used by Gram-negative bacteria; peptide signals, used by Gram-positive bacteria; and AI-2, used by both Gram-negative and Gram-positive bacteria. QS can be divided into at least 4 steps: production of AIs by the bacterial cell; release of AIs, either actively or passively, into the surrounding environment; recognition of AIs by specific receptors; and leading to changes in gene regulation once they exceed a threshold concentration. The processes controlled by QS include virulence, competence, conjugation, antibiotic production, motility, sporulation, and biofilm formation.
